Organism: Clunio marinus. Proteins placed by automatic annotation (unreviewed entries).

Other members. Genes: CLUMA_CG013405 (A0A1J1IIR3)

Pathway: succinyl-CoA degradation (ketone metabolism) in Clunio marinus.
